Organism: Jiangella aurantiaca. Proteins placed by automatic annotation (unreviewed entries).

Sub-pathway: isocitrate from oxaloacetate
Step 1 of 2: citrate synthase (unknown stereospecificity) (EC 2.3.3.16); citrate (Si)-synthase (EC 2.3.3.1). Genes: E1262_22985 (A0A4R5A6J0), E1262_04325 (A0A4R5AK33)
  oxaloacetate + acetyl-CoA + H2O = citrate + CoA + H(+) [RHEA:16845]
Step 2 of 2: aconitate hydratase (EC 4.2.1.3). Genes: E1262_05200 (A0A4R5AMV3)
  citrate = D-threo-isocitrate [RHEA:10336]

Sub-pathway: succinyl-CoA from 2-oxoglutarate (dehydrogenase route)
Step 1 of 1: dihydrolipoyllysine-residue succinyltransferase (EC 2.3.1.61); oxoglutarate dehydrogenase (succinyl-transferring) (EC 1.2.4.2). Genes: E1262_13525 (A0A4R5AD77)
  N(6)-[(R)-dihydrolipoyl]-L-lysyl-[protein] + succinyl-CoA = N(6)-[(R)-S(8)-succinyldihydrolipoyl]-L-lysyl-[protein] + CoA [RHEA:15213]
  N(6)-[(R)-lipoyl]-L-lysyl-[protein] + 2-oxoglutarate + H(+) = N(6)-[(R)-S(8)-succinyldihydrolipoyl]-L-lysyl-[protein] + CO2 [RHEA:12188]

Sub-pathway: succinate from succinyl-CoA (ligase route)
Step 1 of 1: succinate--CoA ligase (ADP-forming) (EC 6.2.1.5); succinate--CoA ligase (GDP-forming) (EC 6.2.1.4). Genes: sucC (E1262_22920, A0A4R5A320), sucD (E1262_22925, A0A4R5A942)
  succinate + ATP + CoA = succinyl-CoA + ADP + phosphate [RHEA:17661]
  GTP + succinate + CoA = succinyl-CoA + GDP + phosphate [RHEA:22120]

Sub-pathway: fumarate from succinate (eukaryal route)
Step 1 of 1: succinate dehydrogenase (EC 1.3.5.1). Genes: E1262_04720 (A0A4R5AK81)
  a quinone + succinate = fumarate + a quinol [RHEA:40523]

Sub-pathway: (S)-malate from fumarate
Step 1 of 1: fumarate hydratase (EC 4.2.1.2). Genes: fumC (E1262_27580, A0A4R4ZZA1)
  (S)-malate = fumarate + H2O [RHEA:12460]

Not placed at a step:
Other members. Genes: E1262_24060 (A0A4R5A2R9), E1262_04320 (A0A4R5AKK9)

Pathway: tricarboxylic acid cycle (carbohydrate metabolism) in Jiangella aurantiaca.
